ncRNAs involved in STAT3 signaling in hepatocellular carcinoma
Mus musculus pathway, WikiPathways WP4337
This pathway was inferred from Homo sapiens pathway WP4337.gpml (WP4337_r134811) with a 86.0% conversion rate.
Classified as: stem cell; hepatocellular carcinoma; altered Jak-Stat signaling pathway; cancer pathway; hepatocyte

This pathway describes the influence of ncRNAs on the STAT3 pathway in hepatocellular carcinoma. The model is based on Fig 4 in Klingenberg et al.

Steps of the pathway (the order is not curated; it follows the arrows of the diagram):
1. Il6 binds (Il6st, Il6ra)
2. Il11 binds Gm13305 (Il11ra3)
3. lncRNA-ATB -> Il11
4. lncRNA-ATB -| (Mir200a, Mir200b, Mir200c)
5. (Mir200a, Mir200b, Mir200c) -| Zeb1
6. Zeb1 -> Cancer stem cells Epithelial mesenchymal transition
7. (Il6, Il11) -> (Il6, Il11)
8. Jak3 -> Stat3
9. Stat3 -> Stat3 [nucleus]
10. Stat3 [nucleus] drives transcription or translation of STAT3 target genes [nucleus] (promoted by UCA1 [nucleus])
11. Stat3 [nucleus] drives transcription or translation of Sox4 [nucleus] (promoted by lncSox4 RNA [nucleus])
12. Stat3 [nucleus] drives transcription or translation of Mir21a [nucleus]
13. Stat3 [nucleus] -> (Rela, Nfkb1)
14. STAT3 target genes [nucleus] -> Cancer stem cells Epithelial mesenchymal transition
15. Sox4 [nucleus] -> Sox4
16. Sox4 -> Cancer stem cells Epithelial mesenchymal transition
17. Mir21a [nucleus] -> Mir21a
18. Mir21a -| Sox4
19. (Rela, Nfkb1) drives transcription or translation of Il6 [nucleus] (inhibited by DILC RNA [nucleus])

Also drawn, without a connecting line: Jak1; Jak2

Gene products (17): Jak1, Rela, Il6, Il6st, Nfkb1, Mir21a, Il11ra3, Stat3, Il11, Il6ra, Jak2, Jak3, Zeb1, Sox4, Mir200a, Mir200b, Mir200c

Diagram labels: Autocrine signaling loop; nucleus
References:
- Klingenberg M et al. (2017) Non-coding RNA in hepatocellular carcinoma: Mechanisms, biomarkers and therapeutic targets. J Hepatol. PMID 28438689